GDP-alpha-D-mannose biosynthesis in Penicillium roqueforti FM164

Class: Nucleotide-sugar biosynthesis. Proteins placed by automatic annotation (unreviewed entries).

Sub-pathway: alpha-D-mannose 1-phosphate from D-fructose 6-phosphate
Step 1 of 2: mannose-6-phosphate isomerase (EC 5.3.1.8). Genes: pmi1 (PROQFM164_S01g002452, W6PXZ2)
  D-mannose 6-phosphate = D-fructose 6-phosphate [RHEA:12356]
Step 2 of 2: phosphomannomutase (EC 5.4.2.8). Genes: pmm1 (PROQFM164_S03g001720, W6QE32)
  alpha-D-mannose 1-phosphate = D-mannose 6-phosphate [RHEA:11140]

Sub-pathway: GDP-alpha-D-mannose from alpha-D-mannose 1-phosphate (GTP route)
Step 1 of 1: mannose-1-phosphate guanylyltransferase (EC 2.7.7.13). Genes: mpg1 (PROQFM164_S05g000541, W6QIR5)
  alpha-D-mannose 1-phosphate + GTP + H(+) = GDP-alpha-D-mannose + diphosphate [RHEA:15229]

Not placed at a step:
Other members. Genes: PROQFM164_S01g000454 (W6PRZ3), PROQFM164_S01g000453 (W6PXF8)
